UMP biosynthesis via de novo pathway in Flavobacterium cutihirudinis

Class: Pyrimidine metabolism. Proteins placed by automatic annotation (unreviewed entries).

Sub-pathway: (S)-dihydroorotate from bicarbonate
Step 1 of 3: carbamoyl-phosphate synthase (glutamine-hydrolyzing) (EC 6.3.5.5); glutaminase (EC 3.5.1.2). Genes: carA (BD847_3919, A0A3D9FKS1)
  hydrogencarbonate + L-glutamine + 2 ATP + H2O = carbamoyl phosphate + L-glutamate + 2 ADP + phosphate + 2 H(+) [RHEA:18633]
  L-glutamine + H2O = L-glutamate + NH4(+) [RHEA:15889]
Step 2 of 3: aspartate carbamoyltransferase (EC 2.1.3.2). Genes: pyrB (BD847_2408, A0A3D9FRU8)
  carbamoyl phosphate + L-aspartate = N-carbamoyl-L-aspartate + phosphate + H(+) [RHEA:20013]

Sub-pathway: orotate from (S)-dihydroorotate (quinone route)
Step 1 of 1: dihydroorotate dehydrogenase (quinone) (EC 1.3.5.2). Genes: pyrD (BD847_0156, A0A3D9FZ44)
  (S)-dihydroorotate + a quinone = orotate + a quinol [RHEA:30187]

Sub-pathway: UMP from orotate
Step 1 of 2: orotate phosphoribosyltransferase (EC 2.4.2.10). Genes: pyrE (BD847_0539, A0A3D9G0E4)
  orotidine 5'-phosphate + diphosphate = orotate + 5-phospho-alpha-D-ribose 1-diphosphate [RHEA:10380]
Step 2 of 2: orotidine-5'-phosphate decarboxylase (EC 4.1.1.23). Genes: pyrF (BD847_0256, A0A3D9FZL6)
  orotidine 5'-phosphate + H(+) = UMP + CO2 [RHEA:11596]
